EMBL GEMs Mycoplasma genitalium G37 G 37: Pyruvate metabolism
Organism: Mycoplasma genitalium G37 G 37
3 reactions and 2 genes.
The model file names no subsystems; reactions are grouped by the subsystem or pathway that their identifiers have in BiGG, VMH, KEGG or MetaCyc, so a group may be only a fragment of its pathway.

- Acetate + ATP ⇌ Acetyl phosphate + ADP in the cytosol. Acetate kinase (EC 2.7.2.15), encoded by ABS333_RS02245.
- Acetyl-CoA + Phosphate ⇌ Acetyl phosphate + CoA in the cytosol. Phosphotransacetylase (EC 2.3.1.8), encoded by pta.
- ATP [cytosol] + H2O [cytosol] + Sodium [cytosol] → ADP [cytosol] + H+ [cytosol] + Phosphate [cytosol] + Sodium [extracellular space]. Sodium transport out via ABC system (EC 3.6.3.15, 3.6.3.7), no gene assigned.